Organism: Pedobacter yonginensis. Proteins placed by automatic annotation (unreviewed entries).

Sub-pathway: sirohydrochlorin from precorrin-2
Step 1 of 1: precorrin-2 dehydrogenase (EC 1.3.1.76). Genes: DHW03_01235 (A0A317ENX2)
  precorrin-2 + NAD(+) = sirohydrochlorin + NADH + 2 H(+) [RHEA:15613]

Pathway: siroheme biosynthesis (porphyrin-containing compound metabolism) in Pedobacter yonginensis.
